Aspartate--tRNA ligase, cytoplasmic (Dars, UniProt P15178)

Organism: Rattus norvegicus
EC: 6.1.1.12
Copies in the complex: 2

Function:
Catalyzes the specific attachment of an amino acid to its cognate tRNA in a 2 step reaction: the amino acid (AA) is first activated by ATP to form AA-AMP and then transferred to the acceptor end of the tRNA.

Reactions catalysed:
Adenosine triphosphate + L-Aspartic acid + tRNA(Asp) <=> Adenosine monophosphate + Pyrophosphate + L-Aspartyl-tRNA(Asp)